DTTP biosynthesis in Drosophila ananassae

Class: Pyrimidine metabolism. Proteins placed by automatic annotation (unreviewed entries).

Member: thymidylate synthase (EC 2.1.1.45). Genes: Dana\GF14907 (GF14907, B3MLB9)
  dUMP + (6R)-5,10-methylene-5,6,7,8-tetrahydrofolate = 7,8-dihydrofolate + dTMP [RHEA:12104]
